Organism: Oryza sativa ssp. indica
Source: MapMan bin assignment (PLAZA 5.0)

Genes assigned to this bin (2):
- OsR498G0407986600.01
- OsR498G0510352500.01

MapMan bin: RNA biosynthesis > organelle machinery > RNA polymerase activities > plastid-encoded RNA polymerase (PEP) complex > core components > core component RpoC2
Identifier: 15.6.1.2.1.4
Parent bin: RNA biosynthesis > organelle machinery > RNA polymerase activities > plastid-encoded RNA polymerase (PEP) complex > core components
